Pathway: Butanoate metabolism - Calycomorphotria hydatis
KEGG pathway chya00650
Organism: Calycomorphotria hydatis (Prokaryotes > Bacteria > Planctomycetota > Calycomorphotria)
Genes are placed on KEGG's reference pathway by orthology. The organism may not use every step.
Class: Metabolism > Carbohydrate metabolism

Reactions
* Acetyl-CoA <=> Acetoacetyl-CoA. 2 Acetyl-CoA <=> CoA + Acetoacetyl-CoA (R00238, EC 2.3.1.16, 2.3.1.9). Catalysed by acetyl-CoA C-acetyltransferase: fadI (V22_22440).
* L-Glutamate => 4-Aminobutanoate. L-Glutamate <=> 4-Aminobutanoate + CO2 (R00261, EC 4.1.1.15). Catalysed by glutamate decarboxylase: gadB (V22_15430).
* Succinate <=> Fumarate. Quinone + Succinate <=> Hydroquinone + Fumarate (R02164, EC 1.3.5.1). Catalysed by succinate dehydrogenase flavoprotein subunit: frdA (V22_38460); succinate dehydrogenase iron-sulfur subunit: frdB (V22_38470); succinate dehydrogenase cytochrome b subunit: V22_38450.
* Pyruvate => (S)-2-Acetolactate. (S)-2-Acetolactate + CO2 <=> 2 Pyruvate (R00226, EC 2.2.1.6). Catalysed by acetolactate synthase I/II/III large subunit: ilvB (V22_28270); acetolactate synthase I/III small subunit: ilvH (V22_02350).
* Butanoyl-CoA <=> Butanoylphosphate. Butanoyl-CoA + Orthophosphate <=> CoA + Butanoylphosphate (R01174, EC 2.3.1.19). Catalysed by phosphate butyryltransferase: pta_2 (V22_41830).
* Butanoyl-CoA => Crotonoyl-CoA. Butanoyl-CoA + FAD <=> FADH2 + Crotonoyl-CoA (R01175, EC 1.3.8.1). Catalysed by butyryl-CoA dehydrogenase: mmgC (V22_22420).
* Crotonoyl-CoA <=> (S)-3-Hydroxybutanoyl-CoA. (S)-3-Hydroxybutanoyl-CoA <=> Crotonoyl-CoA + H2O (R03026, EC 4.2.1.17). Catalysed by 3-hydroxyacyl-CoA dehydrogenase / enoyl-CoA hydratase / 3-hydroxybutyryl-CoA epimerase: fadJ (V22_22430).
* (S)-3-Hydroxybutanoyl-CoA <=> Acetoacetyl-CoA. (S)-3-Hydroxybutanoyl-CoA + NAD+ <=> Acetoacetyl-CoA + NADH + H+ (R01975, EC 1.1.1.35). Catalysed by 3-hydroxyacyl-CoA dehydrogenase / enoyl-CoA hydratase / 3-hydroxybutyryl-CoA epimerase: fadJ.
* (S)-3-Hydroxybutanoyl-CoA <=> (R)-3-Hydroxybutanoyl-CoA (R03276, EC 5.1.2.3). Catalysed by 3-hydroxyacyl-CoA dehydrogenase / enoyl-CoA hydratase / 3-hydroxybutyryl-CoA epimerase: fadJ.

Compounds on the reference map, across all species
Pyruvate; Acetyl-CoA; L-Glutamate; 2-Oxoglutarate; Succinate; Succinyl-CoA; Fumarate; Methanol; Butanoyl-CoA; Acetoacetate; Acetone; Succinate semialdehyde; Butanoic acid; Acetoacetyl-CoA; 4-Aminobutanoate; (S)-3-Hydroxy-3-methylglutaryl-CoA; (R)-Malate; Diacetyl; (R)-Acetoin; Crotonoyl-CoA; 4-Hydroxybutanoic acid; (R)-3-Hydroxybutanoate; (S)-3-Hydroxybutanoyl-CoA; Maleic acid; Butanal; (S)-Acetoin; Propan-2-ol; Vinylacetyl-CoA; Glutaconyl-1-CoA; Butanoylphosphate; 2-Hydroxyglutarate; (R,R)-Butane-2,3-diol; (S,S)-Butane-2,3-diol; 2-Hydroxyglutaryl-CoA; (R)-3-Hydroxybutanoyl-CoA; (R)-3-((R)-3-Hydroxybutanoyloxy)butanoate; (S)-2-Acetolactate; 1-Butanol; Poly-beta-hydroxybutyrate; 3-Butynoate; 3-Butyn-1-al; 3-Butyn-1-ol; 4-Hydroxybutyryl-CoA; Methyl acetate; meso-2,3-Butanediol; Propane; Butane

Related pathways
* Glycolysis / Gluconeogenesis; Citrate cycle (TCA cycle); Alanine, aspartate and glutamate metabolism; Arginine and proline metabolism; Pyruvate metabolism; Vitamin B6 metabolism
